One subsystem of model_VN_M9_vio-fad (27410/group-assignment-2021-group_1_vibrio_natriegens_2021), a genome-scale metabolic model of Vibrio natriegens NBRC 15636 = ATCC 14048 = DSM 759: 241 reactions and 208 genes (part 2 of 2).
The model file names no subsystems; reactions are grouped by the subsystem or pathway that their identifiers have in BiGG, VMH, KEGG or MetaCyc, so a group may be only a fragment of its pathway.

131. D-mannose transport via PEP:Pyr PTS (periplasm)
   Phosphoenolpyruvate [cytosol] + D-Mannose [periplasm] => D-Mannose 6-phosphate [cytosol] + Pyruvate [cytosol]
   Genes: WP_005382043.1 or (WP_005382043.1 and WP_020333346.1)

132. Melibiose transport in via antiport (periplasm)
   Melibiose [cytosol] + H+ [periplasm] => H+ [cytosol] + Melibiose [periplasm]
   Genes: WP_020334445.1

133. L-methionine transport via ABC system (periplasm)
   ATP [cytosol] + H2O [cytosol] + L-Methionine [periplasm] => ADP [cytosol] + H+ [cytosol] + L-Methionine [cytosol] + Phosphate [cytosol]
   Genes: (WP_014231033.1 and WP_014231035.1) or (WP_014231035.1 and WP_020333714.1) or (WP_014231033.1 and WP_014231035.1 and WP_020333714.1) or (WP_014231907.1 and WP_020333314.1 and WP_020333315.1 and WP_020333316.1)

134. Mannitol transport via PEP:Pyr PTS (periplasm)
   Phosphoenolpyruvate [cytosol] + D-Mannitol [periplasm] => D-Mannitol 1-phosphate [cytosol] + Pyruvate [cytosol]
   Genes: (WP_005382043.1 and WP_020335855.1) or (WP_005382043.1 and WP_020333346.1 and WP_020335855.1)

135. Methanesulfonate transport via ABC system (periplasm)
   ATP [cytosol] + H2O [cytosol] + Methanesulfonate [periplasm] => ADP [cytosol] + H+ [cytosol] + Methanesulfonate [cytosol] + Phosphate [cytosol]
   Genes: WP_020335660.1 or WP_020335949.1 or (WP_014230894.1 and WP_020335949.1) or (WP_014235081.1 and WP_029791294.1) or (WP_020334178.1 and WP_020335113.1) or (WP_020335112.1 and WP_020335113.1) or (WP_020335112.1 and WP_031334810.1)

136. Nicotinic acid uptake (periplasm)
   Nicotinate [periplasm] => Nicotinate [cytosol]

137. NMN transport via NMN glycohydrolase (periplasm), EC 3.2.2.14
   H2O [cytosol] + NMN [periplasm] => H+ [cytosol] + Nicotinamide [cytosol] + Alpha-D-Ribose 5-phosphate [cytosol]

138. Nitrate transport via ABC system (periplasm), EC 3.6.3.26
   ATP [cytosol] + H2O [cytosol] + Nitrate [periplasm] => ADP [cytosol] + H+ [cytosol] + Nitrate [cytosol] + Phosphate [cytosol]
   Genes: WP_020335660.1 and WP_020335949.1

139. Phosphatidate transport via ABC system (n-C12:0, periplasm)
   ATP [cytosol] + H2O [cytosol] + 1,2-didodecanoyl-sn-glycerol 3-phosphate [cytosol] => ADP [cytosol] + H+ [cytosol] + Phosphate [cytosol] + 1,2-didodecanoyl-sn-glycerol 3-phosphate [periplasm]
   Genes: WP_014231288.1 or WP_020335381.1

140. Phosphatidate transport via ABC system (n-C14:0, periplasm)
   ATP [cytosol] + H2O [cytosol] + 1,2-ditetradecanoyl-sn-glycerol 3-phosphate [cytosol] => ADP [cytosol] + H+ [cytosol] + Phosphate [cytosol] + 1,2-ditetradecanoyl-sn-glycerol 3-phosphate [periplasm]
   Genes: WP_014231288.1 or WP_020335381.1

141. Phosphatidate transport via ABC system (n-C14:1, periplasm)
   ATP [cytosol] + H2O [cytosol] + 1,2-ditetradec-7-enoyl-sn-glycerol 3-phosphate [cytosol] => ADP [cytosol] + H+ [cytosol] + Phosphate [cytosol] + 1,2-ditetradec-7-enoyl-sn-glycerol 3-phosphate [periplasm]
   Genes: WP_014231288.1 or WP_020335381.1

142. Phosphatidate transport via ABC system (n-C16:0, periplasm)
   ATP [cytosol] + H2O [cytosol] + 1,2-dihexadecanoyl-sn-glycerol 3-phosphate [cytosol] => ADP [cytosol] + H+ [cytosol] + Phosphate [cytosol] + 1,2-dihexadecanoyl-sn-glycerol 3-phosphate [periplasm]
   Genes: WP_014231288.1 or WP_020335381.1

143. Phosphatidate transport via ABC system (n-C16:1, periplasm)
   ATP [cytosol] + H2O [cytosol] + 1,2-dihexadec-9-enoyl-sn-glycerol 3-phosphate [cytosol] => ADP [cytosol] + H+ [cytosol] + Phosphate [cytosol] + 1,2-dihexadec-9-enoyl-sn-glycerol 3-phosphate [periplasm]
   Genes: WP_014231288.1 or WP_020335381.1

144. Phosphatidate transport via ABC system (n-C18:0, periplasm)
   ATP [cytosol] + H2O [cytosol] + 1,2-dioctadecanoyl-sn-glycerol 3-phosphate [cytosol] => ADP [cytosol] + H+ [cytosol] + Phosphate [cytosol] + 1,2-dioctadecanoyl-sn-glycerol 3-phosphate [periplasm]
   Genes: WP_014231288.1 or WP_020335381.1

145. Phosphatidate transport via ABC system (n-C18:1, periplasm)
   ATP [cytosol] + H2O [cytosol] + 1,2-dioctadec-11-enoyl-sn-glycerol 3-phosphate [cytosol] => ADP [cytosol] + H+ [cytosol] + Phosphate [cytosol] + 1,2-dioctadec-11-enoyl-sn-glycerol 3-phosphate [periplasm]
   Genes: WP_014231288.1 or WP_020335381.1

146. Phenylacetic acid transport via sodium symport MSF
   Sodium [periplasm] + Phenylacetic acid [periplasm] <=> Sodium [cytosol] + Phenylacetic acid [cytosol]

147. Phosphatidylethanolamine transport via ABC system (n-C12:0, periplasm)
   ATP [cytosol] + H2O [cytosol] + Phosphatidylethanolamine (didodecanoyl, n-C12:0) [cytosol] => ADP [cytosol] + H+ [cytosol] + Phosphate [cytosol] + Phosphatidylethanolamine (didodecanoyl, n-C12:0) [periplasm]
   Genes: WP_014231288.1 or WP_020333238.1 or WP_020335381.1

148. Phosphatidylethanolamine transport via ABC system (n-C14:0, periplasm)
   ATP [cytosol] + H2O [cytosol] + Phosphatidylethanolamine (ditetradecanoyl, n-C14:0) [cytosol] => ADP [cytosol] + H+ [cytosol] + Phosphate [cytosol] + Phosphatidylethanolamine (ditetradecanoyl, n-C14:0) [periplasm]
   Genes: WP_014231288.1 or WP_020335381.1

149. Phosphatidylethanolamine transport via ABC system (n-C14:1, periplasm)
   ATP [cytosol] + H2O [cytosol] + Phosphatidylethanolamine (ditetradec-7-enoyl, n-C14:1) [cytosol] => ADP [cytosol] + H+ [cytosol] + Phosphate [cytosol] + Phosphatidylethanolamine (ditetradec-7-enoyl, n-C14:1) [periplasm]
   Genes: WP_014231288.1 or WP_020335381.1

150. Phosphatidylethanolamine transport via ABC system (n-C16:0, periplasm)
   ATP [cytosol] + H2O [cytosol] + Phosphatidylethanolamine (dihexadecanoyl, n-C16:0) [cytosol] => ADP [cytosol] + H+ [cytosol] + Phosphate [cytosol] + Phosphatidylethanolamine (dihexadecanoyl, n-C16:0) [periplasm]
   Genes: WP_014231288.1 or WP_020333238.1 or WP_020335381.1

151. Phosphatidylethanolamine transport via ABC system (n-C16:1, periplasm)
   ATP [cytosol] + H2O [cytosol] + Phosphatidylethanolamine (dihexadec-9enoyl, n-C16:1) [cytosol] => ADP [cytosol] + H+ [cytosol] + Phosphate [cytosol] + Phosphatidylethanolamine (dihexadec-9enoyl, n-C16:1) [periplasm]
   Genes: WP_014231288.1 or WP_020333238.1 or WP_020335381.1

152. Phosphatidylethanolamine transport via ABC system (n-C18:0, periplasm)
   ATP [cytosol] + H2O [cytosol] + Phosphatidylethanolamine (dioctadecanoyl, n-C18:0) [cytosol] => ADP [cytosol] + H+ [cytosol] + Phosphate [cytosol] + Phosphatidylethanolamine (dioctadecanoyl, n-C18:0) [periplasm]
   Genes: WP_014231288.1 or WP_020333238.1 or WP_020335381.1

153. Phosphatidylethanolamine transport via ABC system (n-C18:1, periplasm)
   ATP [cytosol] + H2O [cytosol] + Phosphatidylethanolamine (dioctadec-11-enoyl, n-C18:1) [cytosol] => ADP [cytosol] + H+ [cytosol] + Phosphate [cytosol] + Phosphatidylethanolamine (dioctadec-11-enoyl, n-C18:1) [periplasm]
   Genes: WP_014231288.1 or WP_020333238.1 or WP_020335381.1

154. Phosphatidylglycerol transport via ABC system (n-C12:0, periplasm)
   ATP [cytosol] + H2O [cytosol] + Phosphatidylglycerol (didodecanoyl, n-C12:0) [cytosol] => ADP [cytosol] + H+ [cytosol] + Phosphate [cytosol] + Phosphatidylglycerol (didodecanoyl, n-C12:0) [periplasm]
   Genes: WP_014231288.1 or WP_020335381.1

155. Phosphatidylglycerol transport via ABC system (n-C14:0, periplasm)
   ATP [cytosol] + H2O [cytosol] + Phosphatidylglycerol (ditetradecanoyl, n-C14:0) [cytosol] => ADP [cytosol] + H+ [cytosol] + Phosphate [cytosol] + Phosphatidylglycerol (ditetradecanoyl, n-C14:0) [periplasm]
   Genes: WP_014231288.1 or WP_020335381.1

156. Phosphatidylglycerol transport via ABC system (n-C14:1, periplasm)
   ATP [cytosol] + H2O [cytosol] + Phosphatidylglycerol (ditetradec-7-enoyl, n-C14:1) [cytosol] => ADP [cytosol] + H+ [cytosol] + Phosphate [cytosol] + Phosphatidylglycerol (ditetradec-7-enoyl, n-C14:1) [periplasm]
   Genes: WP_014231288.1 or WP_020335381.1

157. Phosphatidylglycerol transport via ABC system (n-C16:0, periplasm)
   ATP [cytosol] + H2O [cytosol] + Phosphatidylglycerol (dihexadecanoyl, n-C16:0) [cytosol] => ADP [cytosol] + H+ [cytosol] + Phosphate [cytosol] + Phosphatidylglycerol (dihexadecanoyl, n-C16:0) [periplasm]
   Genes: WP_014231288.1 or WP_020335381.1

158. Phosphatidylglycerol transport via ABC system (n-C16:1, periplasm)
   ATP [cytosol] + H2O [cytosol] + Phosphatidylglycerol (dihexadec-9-enoyl, n-C16:1) [cytosol] => ADP [cytosol] + H+ [cytosol] + Phosphate [cytosol] + Phosphatidylglycerol (dihexadec-9-enoyl, n-C16:1) [periplasm]
   Genes: WP_014231288.1 or WP_020335381.1

159. Phosphatidylglycerol transport via ABC system (n-C18:0, periplasm)
   ATP [cytosol] + H2O [cytosol] + Phosphatidylglycerol (dioctadecanoyl, n-C18:0) [cytosol] => ADP [cytosol] + H+ [cytosol] + Phosphate [cytosol] + Phosphatidylglycerol (dioctadecanoyl, n-C18:0) [periplasm]
   Genes: WP_014231288.1 or WP_020335381.1

160. Phosphatidylglycerol transport via ABC system (n-C18:1, periplasm)
   ATP [cytosol] + H2O [cytosol] + Phosphatidylglycerol (dioctadec-11-enoyl, n-C18:1) [cytosol] => ADP [cytosol] + H+ [cytosol] + Phosphate [cytosol] + Phosphatidylglycerol (dioctadec-11-enoyl, n-C18:1) [periplasm]
   Genes: WP_014231288.1 or WP_020335381.1

161. Phosphatidylglycerophosphate transport via ABC system (n-C12:0, periplasm)
   ATP [cytosol] + H2O [cytosol] + Phosphatidylglycerophosphate (didodecanoyl, n-C12:0) [cytosol] => ADP [cytosol] + H+ [cytosol] + Phosphate [cytosol] + Phosphatidylglycerophosphate (didodecanoyl, n-C12:0) [periplasm]
   Genes: WP_014231288.1 or WP_020333238.1 or WP_020335381.1

162. Phosphatidylglycerophosphate transport via ABC system (n-C14:0, periplasm)
   ATP [cytosol] + H2O [cytosol] + Phosphatidylglycerophosphate (ditetradecanoyl, n-C14:0) [cytosol] => ADP [cytosol] + H+ [cytosol] + Phosphate [cytosol] + Phosphatidylglycerophosphate (ditetradecanoyl, n-C14:0) [periplasm]
   Genes: WP_014231288.1 or WP_020335381.1

163. Phosphatidylglycerophosphate transport via ABC system (n-C14:1, periplasm)
   ATP [cytosol] + H2O [cytosol] + Phosphatidylglycerophosphate (ditetradec-7-enoyl, n-C14:1) [cytosol] => ADP [cytosol] + H+ [cytosol] + Phosphate [cytosol] + Phosphatidylglycerophosphate (ditetradec-7-enoyl, n-C14:1) [periplasm]
   Genes: WP_014231288.1 or WP_020335381.1

164. Phosphatidylglycerophosphate transport via ABC system (n-C16:0, periplasm)
   ATP [cytosol] + H2O [cytosol] + Phosphatidylglycerophosphate (dihexadecanoyl, n-C16:0) [cytosol] => ADP [cytosol] + H+ [cytosol] + Phosphate [cytosol] + Phosphatidylglycerophosphate (dihexadecanoyl, n-C16:0) [periplasm]
   Genes: WP_014231288.1 or WP_020333238.1 or WP_020335381.1

165. Phosphatidylglycerophosphate transport via ABC system (n-C16:1, periplasm)
   ATP [cytosol] + H2O [cytosol] + Phosphatidylglycerophosphate (dihexadec-9-enoyl, n-C16:1) [cytosol] => ADP [cytosol] + H+ [cytosol] + Phosphate [cytosol] + Phosphatidylglycerophosphate (dihexadec-9-enoyl, n-C16:1) [periplasm]
   Genes: WP_014231288.1 or WP_020333238.1 or WP_020335381.1

166. Phosphatidylglycerophosphate transport via ABC system (n-C18:0, periplasm)
   ATP [cytosol] + H2O [cytosol] + Phosphatidylglycerophosphate (dioctadecanoyl, n-C18:0) [cytosol] => ADP [cytosol] + H+ [cytosol] + Phosphate [cytosol] + Phosphatidylglycerophosphate (dioctadecanoyl, n-C18:0) [periplasm]
   Genes: WP_014231288.1 or WP_020333238.1 or WP_020335381.1

167. Phosphatidylglycerophosphate transport via ABC system (n-C18:1, periplasm)
   ATP [cytosol] + H2O [cytosol] + Phosphatidylglycerophosphate (dioctadec-11-enoyl, n-C18:1) [cytosol] => ADP [cytosol] + H+ [cytosol] + Phosphate [cytosol] + Phosphatidylglycerophosphate (dioctadec-11-enoyl, n-C18:1) [periplasm]
   Genes: WP_014231288.1 or WP_020333238.1 or WP_020335381.1

168. Protoheme transport via ABC system (periplasm), EC 3.6.3.41
   ATP [cytosol] + H2O [cytosol] + Protoheme [cytosol] => ADP [cytosol] + H+ [cytosol] + Phosphate [cytosol] + Protoheme [periplasm]
   Genes: WP_014232641.1 or (WP_014232639.1 and WP_014232640.1) or (WP_014232639.1 and WP_014232641.1) or (WP_005424903.1 and WP_020333638.1 and WP_076633417.1) or (WP_014232639.1 and WP_014232640.1 and WP_014232641.1) or (WP_014232641.1 and WP_014232643.1 and WP_020334589.1)

169. L-phenylalanine reversible transport via proton symport (periplasm)
   H+ [periplasm] + L-Phenylalanine [periplasm] <=> H+ [cytosol] + L-Phenylalanine [cytosol]
   Genes: WP_020335280.1

170. Pantothenate sodium symporter (periplasm)
   Sodium [periplasm] + (R)-Pantothenate [periplasm] => Sodium [cytosol] + (R)-Pantothenate [cytosol]
   Genes: WP_020333170.1

171. H+/Propionate symporter (periplasm)
   H+ [periplasm] + Propionate (n-C3:0) [periplasm] => H+ [cytosol] + Propionate (n-C3:0) [cytosol]
   Genes: WP_014233251.1

172. Na+/Propionate symporter (periplasm)
   Sodium [periplasm] + Propionate (n-C3:0) [periplasm] => Sodium [cytosol] + Propionate (n-C3:0) [cytosol]
   Genes: WP_014233251.1 or WP_020333858.1 or WP_020335025.1

173. Propanol transport in via proton symport (periplasm)
   H+ [periplasm] + 1-Propanol [periplasm] => H+ [cytosol] + 1-Propanol [cytosol]

174. 3-phenylpropionate transport via proton symport, reversible (periplasm)
   H+ [periplasm] + Phenylpropanoate [periplasm] <=> H+ [cytosol] + Phenylpropanoate [cytosol]
   Genes: WP_020336221.1

175. L-proline transport via ABC system (periplasm)
   ATP [cytosol] + H2O [cytosol] + L-Proline [periplasm] => ADP [cytosol] + H+ [cytosol] + Phosphate [cytosol] + L-Proline [cytosol]
   Genes: WP_014233073.1 or WP_020333223.1 or (WP_020336359.1 and WP_020336361.1) or (WP_014231965.1 and WP_020336359.1 and WP_020336361.1) or (WP_014233985.1 and WP_020333795.1 and WP_024372589.1) or (WP_014231907.1 and WP_020333314.1 and WP_020333315.1 and WP_020333316.1)

176. L-Prolinylglycine (Pro-Gly) transport via ABC system (periplasm)
   ATP [cytosol] + H2O [cytosol] + L-Prolinylglycine [periplasm] => ADP [cytosol] + H+ [cytosol] + Phosphate [cytosol] + L-Prolinylglycine [cytosol]
   Genes: (WP_014230455.1 and WP_014231515.1 and WP_014231517.1 and WP_020335047.1) or (WP_014231515.1 and WP_014231517.1 and WP_020332964.1 and WP_020335047.1) or (WP_014231515.1 and WP_014231517.1 and WP_020332964.1 and WP_020335047.1 and WP_020335711.1)

177. Na+/Proline-L symporter (periplasm)
   Sodium [periplasm] + L-Proline [periplasm] => Sodium [cytosol] + L-Proline [cytosol]
   Genes: WP_020333858.1 or WP_020335025.1

178. Putrescine transport via ABC system (periplasm), EC 3.6.3.31
   ATP [cytosol] + H2O [cytosol] + Putrescine [periplasm] => ADP [cytosol] + H+ [cytosol] + Phosphate [cytosol] + Putrescine [cytosol]
   Genes: WP_020334372.1 or WP_020334419.1 or WP_020335818.1 or (WP_014231257.1 and WP_020332979.1) or (WP_020332830.1 and WP_020332979.1) or (WP_014231257.1 and WP_014231259.1 and WP_014231260.1 and WP_020332831.1) or (WP_014231825.1 and WP_014231828.1 and WP_020333276.1 and WP_024372678.1)

179. Pyridoxamine import
   Pyridoxamine [periplasm] => Pyridoxamine [cytosol]

180. Pyruvate transport via sodium symport
   Sodium [periplasm] + Pyruvate [periplasm] => Sodium [cytosol] + Pyruvate [cytosol]
   Genes: WP_014233251.1

181. D-ribose transport via ABC system (periplasm), EC 3.6.3.17
   ATP [cytosol] + H2O [cytosol] + D-Ribose [periplasm] => ADP [cytosol] + H+ [cytosol] + Phosphate [cytosol] + D-Ribose [cytosol]
   Genes: WP_014231806.1 or WP_020333160.1 or (WP_014231806.1 and WP_020333162.1) or (WP_020333160.1 and WP_020333163.1) or (WP_020334732.1 and WP_020334733.1) or (WP_020333161.1 and WP_020334732.1 and WP_024372755.1) or (WP_020334732.1 and WP_020334733.1 and WP_020334735.1) or (WP_020334733.1 and WP_020334734.1 and WP_020334735.1) or (WP_020334732.1 and WP_020334733.1 and WP_020334734.1 and WP_020334735.1)

182. Salmochelin S4 transport via ABC system periplasm
   ATP [cytosol] + H2O [cytosol] + Salmochelin-S4 [cytosol] => ADP [cytosol] + H+ [cytosol] + Phosphate [cytosol] + Salmochelin-S4 [periplasm]
   Genes: WP_020335034.1

183. Salicin transport via PEPPyr  periplasm
   Phosphoenolpyruvate [cytosol] + Salicin [periplasm] => Pyruvate [cytosol] + Salicin 6-phosphate [cytosol]
   Genes: WP_020335847.1

184. D-sorbitol transport via PEP:Pyr PTS (periplasm)
   Phosphoenolpyruvate [cytosol] + D-Sorbitol [periplasm] => Pyruvate [cytosol] + D-Sorbitol 6-phosphate [cytosol]
   Genes: WP_005382043.1 and WP_020333346.1

185. L-serine reversible transport via proton symport (periplasm)
   H+ [periplasm] + L-Serine [periplasm] <=> H+ [cytosol] + L-Serine [cytosol]
   Genes: WP_020334957.1

186. L-serine via sodium symport (periplasm)
   Sodium [periplasm] + L-Serine [periplasm] => Sodium [cytosol] + L-Serine [cytosol]
   Genes: WP_014234994.1

187. Shikimate transport in via proton symport (periplasm)
   H+ [periplasm] + Shikimate [periplasm] => H+ [cytosol] + Shikimate [cytosol]
   Genes: WP_020333218.1

188. Sulfite transport via ABC system (periplasm)
   ATP [cytosol] + H2O [cytosol] + Sulfite [periplasm] => ADP [cytosol] + H+ [cytosol] + Phosphate [cytosol] + Sulfite [cytosol]
   Genes: WP_020334372.1

189. Sucrose transport via PEP:Pyr  (periplasm)
   Phosphoenolpyruvate [cytosol] + Sucrose [periplasm] => Pyruvate [cytosol] + Sucrose 6-phosphate [cytosol]
   Genes: WP_005382043.1 and WP_014231102.1 and WP_020333346.1

190. D-tartrate transport via proton symport (3 H) (periplasm)
   3 H+ [periplasm] + D-tartrate [periplasm] => 3 H+ [cytosol] + D-tartrate [cytosol]
   Genes: WP_014234181.1

191. Taurine transport via ABC system (periplasm), EC 3.6.3.36
   ATP [cytosol] + H2O [cytosol] + Taurine [periplasm] => ADP [cytosol] + H+ [cytosol] + Phosphate [cytosol] + Taurine [cytosol]
   Genes: WP_014235081.1 or WP_020335949.1 or (WP_014230894.1 and WP_020335949.1) or (WP_014235081.1 and WP_020335006.1) or (WP_014235081.1 and WP_029791294.1) or (WP_020334178.1 and WP_020335113.1) or (WP_014235081.1 and WP_020335006.1 and WP_029791294.1)

192. Thiamine transport via ABC system (periplasm)
   ATP [cytosol] + H2O [cytosol] + Thiamin [periplasm] => ADP [cytosol] + H+ [cytosol] + Phosphate [cytosol] + Thiamin [cytosol]
   Genes: WP_020335828.1 and WP_020335829.1 and WP_020335830.1

193. Toluene transport via diffusion
   Toluene [periplasm] <=> Toluene [cytosol]

194. Trehalose transport via PEP:Pyr PTS (periplasm), EC 2.7.1.69
   Phosphoenolpyruvate [cytosol] + Trehalose [periplasm] => Pyruvate [cytosol] + Alpha,alpha'-Trehalose 6-phosphate [cytosol]
   Genes: (WP_005382043.1 and WP_014231038.1 and WP_014231102.1) or (WP_005382043.1 and WP_014231102.1 and WP_020333346.1) or (WP_005382043.1 and WP_014231038.1 and WP_014231102.1 and WP_020333346.1)

195. L-tryptophan reversible transport via proton symport (periplasm)
   H+ [periplasm] + L-Tryptophan [periplasm] <=> H+ [cytosol] + L-Tryptophan [cytosol]
   Genes: WP_020333498.1 or WP_020335280.1

196. L-tyrosine reversible transport via proton symport (periplasm)
   H+ [periplasm] + L-Tyrosine [periplasm] <=> H+ [cytosol] + L-Tyrosine [cytosol]
   Genes: WP_014231754.1 or WP_020335280.1

197. Urea transport via facilitate diffusion (periplasm)
   Urea [periplasm] <=> Urea [cytosol]
   Genes: WP_020334318.1

198. L-valine transport via ABC system (periplasm)
   ATP [cytosol] + H2O [cytosol] + L-Valine [periplasm] => ADP [cytosol] + H+ [cytosol] + Phosphate [cytosol] + L-Valine [cytosol]
   Genes: (WP_014233946.1 and WP_020333223.1 and WP_020334354.1) or (WP_014233946.1 and WP_020334353.1 and WP_020334354.1) or (WP_014233946.1 and WP_020334353.1 and WP_020335660.1) or (WP_014231907.1 and WP_020333314.1 and WP_020333315.1 and WP_020333316.1) or (WP_014233946.1 and WP_020333223.1 and WP_020333761.1 and WP_020334354.1) or (WP_014233946.1 and WP_020333761.1 and WP_020334353.1 and WP_020334354.1 and WP_024373023.1)

199. L-valine reversible transport via proton symport (periplasm)
   H+ [periplasm] + L-Valine [periplasm] <=> H+ [cytosol] + L-Valine [cytosol]
   Genes: WP_014230844.1 or WP_020334825.1

200. Xanthine transport in via proton symport (periplasm)
   H+ [periplasm] + Xanthine [periplasm] => H+ [cytosol] + Xanthine [cytosol]
   Genes: WP_014230556.1

201. D-xylose transport via ABC system (periplasm)
   ATP [cytosol] + H2O [cytosol] + D-Xylose [periplasm] => ADP [cytosol] + H+ [cytosol] + Phosphate [cytosol] + D-Xylose [cytosol]
   Genes: WP_020333160.1

202. D-xylose transport in via proton symport (periplasm)
   H+ [periplasm] + D-Xylose [periplasm] => H+ [cytosol] + D-Xylose [cytosol]
   Genes: WP_020336445.1

203. L-xylulose transport in via proton symport (periplasm)
   H+ [periplasm] + L-Xylulose [periplasm] => H+ [cytosol] + L-Xylulose [cytosol]
   Genes: WP_014231214.1 or (WP_014231214.1 and WP_020335193.1) or (WP_014231214.1 and WP_020335193.1 and WP_020336138.1)

204. L-arabinose transport via ABC system (periplasm), EC 3.6.3.17
   ATP [cytosol] + H2O [cytosol] + L-Arabinose [periplasm] => ADP [cytosol] + L-Arabinose [cytosol] + H+ [cytosol] + Phosphate [cytosol]
   Genes: (WP_014235069.1 and WP_020334998.1) or (WP_014235070.1 and WP_020334998.1) or (WP_014235069.1 and WP_014235070.1 and WP_020334998.1)

205. L-arabinose transport via proton antiport (periplasm)
   L-Arabinose [cytosol] + H+ [periplasm] => H+ [cytosol] + L-Arabinose [periplasm]
   Genes: WP_020334445.1

206. L-arginine transport via ABC system (periplasm), EC 3.6.3.21
   ATP [cytosol] + H2O [cytosol] + L-Arginine [periplasm] => ADP [cytosol] + L-Arginine [cytosol] + H+ [cytosol] + Phosphate [cytosol]
   Genes: WP_014231302.1 or (WP_014231302.1 and WP_014231304.1) or (WP_014234126.1 and WP_024372655.1) or (WP_020335984.1 and WP_020335985.1 and WP_031779261.1) or (WP_014231302.1 and WP_014231303.1 and WP_014231304.1 and WP_014231305.1) or (WP_014231907.1 and WP_020333314.1 and WP_020333315.1 and WP_020333316.1) or (WP_014234360.1 and WP_020335984.1 and WP_020335985.1 and WP_031779261.1) or (WP_014232571.1 and WP_014234360.1 and WP_020335984.1 and WP_020335985.1 and WP_031779261.1)

207. Arginine/agmatine antiport (periplasm)
   Agmatine [cytosol] + L-Arginine [periplasm] <=> L-Arginine [cytosol] + Agmatine [periplasm]
   Genes: WP_014233759.1

208. Arginine/ornithine antiporter (periplasm)
   Ornithine [cytosol] + L-Arginine [periplasm] <=> L-Arginine [cytosol] + Ornithine [periplasm]
   Genes: WP_020335996.1

209. L-arginine transport out via proton antiport (cytoplasm to periplasm)
   L-Arginine [cytosol] + H+ [periplasm] => H+ [cytosol] + L-Arginine [periplasm]
   Genes: WP_024372923.1

210. Ornithine transport via ABC system (periplasm), EC 3.6.3.21
   ATP [cytosol] + H2O [cytosol] + Ornithine [periplasm] => ADP [cytosol] + H+ [cytosol] + Ornithine [cytosol] + Phosphate [cytosol]
   Genes: WP_014231302.1 or (WP_014231302.1 and WP_014231304.1) or (WP_014231302.1 and WP_014231303.1 and WP_014231304.1 and WP_014231305.1)

211. Arsenate reversible transport via symport (periplasm)
   H+ [periplasm] + Arsenate [periplasm] <=> Arsenate [cytosol] + H+ [cytosol]

212. Arsenate transporter via sodium antiport (periplasm)
   Arsenate [cytosol] + Sodium [periplasm] => Sodium [cytosol] + Arsenate [periplasm]
   Genes: WP_020335324.1

213. Cadmium (Cd+2) transport out via proton antiport (periplasm)
   Cadmium [cytosol] + H+ [periplasm] + Potassium [periplasm] => H+ [cytosol] + Potassium [cytosol] + Cadmium [periplasm]
   Genes: (WP_020334359.1 and WP_020334939.1) or (WP_020334939.1 and WP_020335330.1 and WP_020335331.1)

214. Ammonium transport out via K+ antiport (periplasm)
   Potassium [cytosol] + Ammonium [periplasm] => Ammonium [cytosol] + Potassium [periplasm]
   Genes: WP_020333273.1

215. Cobalt transport out via proton antiporter (periplasm)
   Co2+ [cytosol] + H+ [periplasm] + Potassium [periplasm] => H+ [cytosol] + Potassium [cytosol] + Co2+ [periplasm]
   Genes: (WP_020334359.1 and WP_020334939.1) or (WP_020334939.1 and WP_020335330.1 and WP_020335331.1)

216. Iron(II) transport out via antiport (periplasm)
   Fe2+ [cytosol] + H+ [periplasm] + Potassium [periplasm] => H+ [cytosol] + Potassium [cytosol] + Fe2+ [periplasm]
   Genes: (WP_020334359.1 and WP_020334939.1) or (WP_020334939.1 and WP_020335330.1 and WP_020335331.1)

217. Iron (II) transport via ABC system (GTP) (periplasm)
   GTP [cytosol] + H2O [cytosol] + Fe2+ [periplasm] => Fe2+ [cytosol] + GDP [cytosol] + H+ [cytosol] + Phosphate [cytosol]
   Genes: WP_014231060.1

218. Nickel transport out via antiport (periplasm)
   Nickel [cytosol] + H+ [periplasm] + Potassium [periplasm] => H+ [cytosol] + Potassium [cytosol] + Nickel [periplasm]
   Genes: (WP_020334359.1 and WP_020334939.1) or (WP_020334939.1 and WP_020335330.1 and WP_020335331.1)

219. Zinc transport out via antiport (periplasm)
   Zinc [cytosol] + H+ [periplasm] + Potassium [periplasm] => H+ [cytosol] + Potassium [cytosol] + Zinc [periplasm]
   Genes: (WP_020334359.1 and WP_020334939.1) or (WP_020334939.1 and WP_020335330.1 and WP_020335331.1)

220. Chromate transport via ABC system (periplasm)
   ATP [cytosol] + H2O [cytosol] + Chromate [periplasm] => ADP [cytosol] + H+ [cytosol] + Phosphate [cytosol] + Chromate [cytosol]
   Genes: WP_020334372.1

221. Chromate transport out via proton antiport (cytoplasm to periplasm)
   H+ [periplasm] + Chromate [cytosol] => H+ [cytosol] + Chromate [periplasm]
   Genes: WP_020334329.1

222. L-cysteine export via ABC system (cytoplasm to periplasm), EC 3.6.3.21
   ATP [cytosol] + L-Cysteine [cytosol] + H2O [cytosol] => ADP [cytosol] + H+ [cytosol] + Phosphate [cytosol] + L-Cysteine [periplasm]
   Genes: WP_020333013.1 and WP_020333014.1

223. L-cysteine uptake via ABC system (periplasm), EC 3.6.3.21
   ATP [cytosol] + H2O [cytosol] + L-Cysteine [periplasm] => ADP [cytosol] + L-Cysteine [cytosol] + H+ [cytosol] + Phosphate [cytosol]
   Genes: WP_014230420.1 and WP_014230421.1 and WP_020333576.1

224. L-cysteine export via facilitated transport
   L-Cysteine [cytosol] => L-Cysteine [periplasm]
   Genes: WP_014233480.1 or WP_020333755.1 or WP_020336275.1

225. D-arabinose transport via ABC system (periplasm)
   ATP [cytosol] + H2O [cytosol] + D Arabinose [periplasm] => ADP [cytosol] + H+ [cytosol] + Phosphate [cytosol] + D Arabinose [cytosol]
   Genes: (WP_014235069.1 and WP_020334998.1) or (WP_014235070.1 and WP_020334998.1) or (WP_014235069.1 and WP_014235070.1 and WP_020334998.1) or (WP_014235069.1 and WP_020334998.1 and WP_024372767.1)

226. D-arabinose transport via proton antiport (periplasm)
   H+ [periplasm] + D Arabinose [cytosol] => H+ [cytosol] + D Arabinose [periplasm]
   Genes: WP_014234292.1 or WP_020334445.1

227. D-arabinose transport via proton symport (periplasm)
   H+ [periplasm] + D Arabinose [periplasm] => H+ [cytosol] + D Arabinose [cytosol]
   Genes: WP_014233055.1

228. Formate transport via proton symport (uptake only, periplasm)
   Formate [periplasm] + H+ [periplasm] => Formate [cytosol] + H+ [cytosol]
   Genes: WP_014231503.1

229. Formate transport via diffusion (cytoplasm to periplasm)
   Formate [cytosol] => Formate [periplasm]
   Genes: WP_014231503.1

230. Oxalate:Formate antiporter (periplasm)
   Formate [cytosol] + Oxalate [periplasm] <=> Oxalate [cytosol] + Formate [periplasm]
   Genes: WP_014234080.1

231. Glutathione export via ABC system (cytoplasm to periplasm)
   ATP [cytosol] + Reduced glutathione [cytosol] + H2O [cytosol] => ADP [cytosol] + H+ [cytosol] + Phosphate [cytosol] + Reduced glutathione [periplasm]
   Genes: WP_020333237.1 or (WP_020333013.1 and WP_020333014.1)

232. Reduced glutathione via ABC system (periplasm)
   ATP [cytosol] + H2O [cytosol] + Reduced glutathione [periplasm] => ADP [cytosol] + Reduced glutathione [cytosol] + H+ [cytosol] + Phosphate [cytosol]
   Genes: (WP_014230455.1 and WP_020336243.1) or (WP_020334792.1 and WP_020334987.1) or (WP_020334792.1 and WP_020336243.1)

233. Indole transport via proton symport, irreversible (periplasm)
   H+ [cytosol] + Indole [cytosol] => H+ [periplasm] + Indole [periplasm]
   Genes: WP_014231449.1 or (WP_014230771.1 and WP_014231449.1) or (WP_014231449.1 and WP_020332918.1) or (WP_014230771.1 and WP_014231449.1 and WP_020332918.1)

234. Indole transport via proton symport, reversible (periplasm)
   H+ [periplasm] + Indole [periplasm] <=> H+ [cytosol] + Indole [cytosol]
   Genes: WP_020333498.1

235. L-lysine transport via ABC system (periplasm), EC 3.6.3.21
   ATP [cytosol] + H2O [cytosol] + L-Lysine [periplasm] => ADP [cytosol] + H+ [cytosol] + L-Lysine [cytosol] + Phosphate [cytosol]
   Genes: WP_014231302.1 or (WP_014231302.1 and WP_014231304.1) or (WP_014234126.1 and WP_024372655.1) or (WP_014231302.1 and WP_014231303.1 and WP_014231304.1 and WP_014231305.1) or (WP_014231302.1 and WP_020333773.1 and WP_020333774.1 and WP_020333775.1) or (WP_020333773.1 and WP_020333774.1 and WP_020336404.1 and WP_152490551.1)

236. L-lysine transport out via proton antiport (cytoplasm to periplasm)
   L-Lysine [cytosol] + H+ [periplasm] => H+ [cytosol] + L-Lysine [periplasm]
   Genes: WP_024372923.1 or WP_024373076.1

237. Spermidine transport via ABC system (periplasm), EC 3.6.3.31
   ATP [cytosol] + H2O [cytosol] + Spermidine [periplasm] => ADP [cytosol] + H+ [cytosol] + Phosphate [cytosol] + Spermidine [cytosol]
   Genes: WP_020334372.1 or WP_020334419.1 or WP_020335818.1 or (WP_014231825.1 and WP_014231828.1 and WP_020333276.1 and WP_024372678.1)

238. Spermidine transport out via proton antiport (periplasm)
   Spermidine [cytosol] + H+ [periplasm] => H+ [cytosol] + Spermidine [periplasm]
   Genes: WP_014235023.1

239. L-threonine transport via ABC system (periplasm)
   ATP [cytosol] + H2O [cytosol] + L-Threonine [periplasm] => ADP [cytosol] + H+ [cytosol] + Phosphate [cytosol] + L-Threonine [cytosol]
   Genes: (WP_014233946.1 and WP_020333223.1 and WP_020334354.1) or (WP_014233946.1 and WP_020334353.1 and WP_020334354.1) or (WP_014233946.1 and WP_020334353.1 and WP_020335660.1) or (WP_014233946.1 and WP_020333223.1 and WP_020333761.1 and WP_020334354.1)

240. L-threonine efflux transport via proton antiport (periplasm)
   L-Threonine [cytosol] + H+ [periplasm] => H+ [cytosol] + L-Threonine [periplasm]
   Genes: WP_020333390.1

241. L-threonine  via sodium symport (periplasm)
   Sodium [periplasm] + L-Threonine [periplasm] => Sodium [cytosol] + L-Threonine [cytosol]
   Genes: WP_014234994.1

Subsystem: Transport, Inner Membrane